Photosynthesis > calvin cycle > ribulose-1,5-bisphosphat carboxylase/oxygenase (RuBisCo) activity > RuBisCo regulation > lysine N-methyltransferase (RbcMT)
Erigeron canadensis, MapMan bin assignment (PLAZA 5.0)

Identifier: 1.2.1.3.1
Parent bin: Photosynthesis > calvin cycle > ribulose-1,5-bisphosphat carboxylase/oxygenase (RuBisCo) activity > RuBisCo regulation

Genes assigned to this bin (1):
- ECA246G4417
